Organism: Coturnix japonica. Proteins placed by automatic annotation (unreviewed entries).

Member: glycogen(starch) synthase (EC 2.4.1.11). Genes: GYS2 (A0A8C2SS62)
  [(1->4)-alpha-D-glucosyl](n) + UDP-alpha-D-glucose = [(1->4)-alpha-D-glucosyl](n+1) + UDP + H(+) [RHEA:18549]
Member: UTP--glucose-1-phosphate uridylyltransferase (EC 2.7.7.9). Genes: UGP2 (A0A8C2TL35)
  alpha-D-glucose 1-phosphate + UTP + H(+) = UDP-alpha-D-glucose + diphosphate [RHEA:19889]

Pathway: glycogen biosynthesis (glycan biosynthesis) in Coturnix japonica.
